Sulfur relay system - Lactococcus protaetiae
KEGG pathway lack04122
Organism: Lactococcus protaetiae (Prokaryotes > Bacteria > Bacilli > Lactococcus)
Projected from a reference pathway through KEGG orthologs, so not all of it need apply to this organism.
Class: Genetic Information Processing > Folding, sorting and degradation

## Interactions and regulation (reference wiring, genes placed by orthology)
* Key: -> activation, -| inhibition, => induced expression, =| repressed expression, --- binding, -+- dissociation, ..> indirect effect, -/- lost interaction, ... state change.
* FLP15_03805 [moaD] --- FLP15_03720 [moeB]
* FLP15_03805 [moaD] -> FLP15_03800 [MOCS2B]
* FLP15_05230 [iscS]/FLP15_12400 [iscS] -> FLP15_03720 [moeB]
* FLP15_05230 [iscS]/FLP15_12400 [iscS] -> thiI

## Genes
* FLP15_05230: cysteine desulfurase [K04487; EC 2.8.1.7]
* FLP15_12400: cysteine desulfurase [K04487; EC 2.8.1.7]
* mnmA (FLP15_10700): tRNA 2-thiouridine(34) synthase MnmA [K00566; EC 2.8.1.13]
* FLP15_03800: molybdenum cofactor biosynthesis protein MoaE [K03635; EC 2.8.1.12]
* FLP15_03805: MoaD/ThiS family protein [K03636]
* FLP15_03720: HesA/MoeB/ThiF family protein [K21029; EC 2.7.7.80]
* moaC (FLP15_03790): cyclic pyranopterin monophosphate synthase MoaC [K03637; EC 4.6.1.17]
* FLP15_03715: MogA/MoaB family molybdenum cofactor biosynthesis protein [K03638; EC 2.7.7.75]
* thiI (FLP15_04780): tRNA 4-thiouridine(8) synthase ThiI [K03151; EC 2.8.1.4]
